A KEGG organism pathway
Organism: Galdieria sulphuraria (Eukaryotes > Plants > Red algae > Bangiophyceae)
Projected from a reference pathway through KEGG orthologs, so not all of it need apply to this organism.

Reactions:
* cis-4-Hydroxy-D-proline => 1-Pyrroline-4-hydroxy-2-carboxylate. cis-4-Hydroxy-D-proline + Oxygen <=> 1-Pyrroline-4-hydroxy-2-carboxylate + Hydrogen peroxide (R04221, EC 1.4.3.3). Catalysed by D-amino-acid oxidase: Gasu_02970.
* D-Ornithine => 5-Amino-2-oxopentanoic acid. D-Ornithine + H2O + Oxygen <=> 5-Amino-2-oxopentanoic acid + Ammonia + Hydrogen peroxide (R02457, EC 1.4.3.3). Catalysed by D-amino-acid oxidase: Gasu_02970.
* D-Arginine => 5-Guanidino-2-oxopentanoate. D-Arginine + H2O + Oxygen <=> 5-Guanidino-2-oxopentanoate + Ammonia + Hydrogen peroxide (R02923, EC 1.4.3.3). Catalysed by D-amino-acid oxidase: Gasu_02970.
* D-Proline => 1-Pyrroline-2-carboxylate. D-Proline + Oxygen <=> 1-Pyrroline-2-carboxylate + Hydrogen peroxide (R02894, EC 1.4.3.3). Catalysed by D-amino-acid oxidase: Gasu_02970.
* LL-2,6-Diaminoheptanedioate <=> meso-2,6-Diaminoheptanedioate (R02735, EC 5.1.1.7). Catalysed by diaminopimelate epimerase: Gasu_06920.
* meso-2,6-Diaminoheptanedioate => L-Lysine. meso-2,6-Diaminoheptanedioate <=> L-Lysine + CO2 (R00451, EC 4.1.1.20). Catalysed by diaminopimelate decarboxylase: Gasu_05900.

This pathway is D-Amino acid metabolism - Galdieria sulphuraria.
KEGG pathway gsl00470
Class: Metabolism > Metabolism of other amino acids
